Nutrient uptake > metal homeostasis > copper > regulation > bHLH-Ib-class iron/copper homeostasis regulator
Cardamine hirsuta, MapMan bin assignment (PLAZA 5.0)

Identifier: 25.4.3.1.3
Parent bin: Nutrient uptake > metal homeostasis > copper > regulation

Genes assigned to this bin (5):
CARHR064500, CARHR136330, CARHR167120, CARHR167130, CARHR209120
